Organism: Treponema rectale. Proteins placed by automatic annotation (unreviewed entries).

Member: tRNA-guanosine(34) preQ1 transglycosylase (EC 2.4.2.29). Genes: tgt (HNP77_000186, A0A840SEE7)
  7-aminomethyl-7-carbaguanine + guanosine(34) in tRNA = 7-aminomethyl-7-carbaguanosine(34) in tRNA + guanine [RHEA:24104]
Member: S-adenosylmethionine:tRNA ribosyltransferase-isomerase (EC 2.4.99.17). Genes: queA (HNP77_000880, A0A840SF34)
  7-aminomethyl-7-carbaguanosine(34) in tRNA + S-adenosyl-L-methionine = epoxyqueuosine(34) in tRNA + adenine + L-methionine + 2 H(+) [RHEA:32155]
Member: epoxyqueuosine reductase (EC 1.17.99.6). Genes: queH (HNP77_001244, A0A840SDN9)
  epoxyqueuosine(34) in tRNA + AH2 = queuosine(34) in tRNA + A + H2O [RHEA:32159]

Pathway: tRNA-queuosine biosynthesis (trna modification) in Treponema rectale.
